Tetrahydrofolylpolyglutamate biosynthesis in Microthlaspi erraticum

Class: Cofactor biosynthesis. Proteins placed by automatic annotation (unreviewed entries).

Member: tetrahydrofolate synthase (EC 6.3.2.17). Genes: MERR_LOCUS13974 (A0A6D2I9Z6), MERR_LOCUS41378 (A0A6D2KB11), MERR_LOCUS47611 (A0A6D2KU35)
  (6S)-5,6,7,8-tetrahydrofolyl-(gamma-L-Glu)(n) + L-glutamate + ATP = (6S)-5,6,7,8-tetrahydrofolyl-(gamma-L-Glu)(n+1) + ADP + phosphate + H(+) [RHEA:10580]
